Organism: Solanum lycopersicum
Source: MapMan bin assignment (PLAZA 5.0)

Genes assigned to this bin (1):
- LOC101252849 (cyclin-dependent kinase F-1)

MapMan bin: Cell cycle organisation > cell cycle control > cyclin-dependent regulation > cyclin-dependent protein kinase complex > catalytic component CDKF
Identifier: 13.1.1.2.6
Parent bin: Cell cycle organisation > cell cycle control > cyclin-dependent regulation > cyclin-dependent protein kinase complex
